Organism: Solanum lycopersicum
Source: MapMan bin assignment (MapMan store resource 539)

Genes assigned to this bin (2):
- LOC101253342 (ATP synthase gamma chain, chloroplastic)
- LOC101257833 (ATP synthase gamma chain, chloroplastic-like)

MapMan bin: Photosynthesis > photophosphorylation > ATP synthase complex > peripheral CF1 subcomplex > subunit gamma
Identifier: 1.1.9.2.3
Parent bin: Photosynthesis > photophosphorylation > ATP synthase complex > peripheral CF1 subcomplex
